Organism: Treponema primitia ZAS-2. Proteins placed by automatic annotation (unreviewed entries).

Sub-pathway: sn-glycerol 3-phosphate from glycerol
Step 1 of 1: glycerol kinase (EC 2.7.1.30). Genes: glpK (TREPR_3330, F5YK87)
  glycerol + ATP = sn-glycerol 3-phosphate + ADP + H(+) [RHEA:21644]

Pathway: glycerol degradation via glycerol kinase pathway (polyol metabolism) in Treponema primitia ZAS-2.
